One subsystem of EMBL GEMs Paraburkholderia megapolitana LMG 23650, a genome-scale metabolic model of Paraburkholderia megapolitana LMG 23650: 3 reactions and 9 genes.
The model file names no subsystems; reactions are grouped by the subsystem or pathway that their identifiers have in BiGG, VMH, KEGG or MetaCyc, so a group may be only a fragment of its pathway.

1. Acyl-CoA dehydrogenase (butanoyl-CoA), EC 1.3.99.2
   Crotonoyl-CoA + H+ + NADH -> Butanoyl-CoA + NAD+  (cytosol)
   Genes: WP_091006051.1 or WP_091010239.1 or WP_091011348.1

2. Acyl-CoA dehydrogenase (hexanoyl-CoA), EC 1.3.1.44
   H+ + Trans-Hex-2-enoyl-CoA + NADH -> Hexanoyl-CoA (n-C6:0CoA) + NAD+  (cytosol)
   Genes: WP_091006051.1 or WP_091010239.1 or WP_091011348.1 or WP_091016172.1

3. Fatty acid  CoA ligase  tetradecanoate
   ATP + CoA + Tetradecanoate (n-C14:0) -> AMP + Diphosphate + Tetradecanoyl-CoA (n-C14:0CoA)  (cytosol)
   Genes: WP_091008445.1 or WP_091011193.1 or WP_091014416.1 or WP_091017068.1 or WP_091020186.1

Subsystem: Fatty Acid Degradation